7,8-dihydroneopterin triphosphate biosynthesis in Algorimicrobium echini

Class: Cofactor biosynthesis. Proteins placed by automatic annotation (unreviewed entries).

Sub-pathway: 7,8-dihydroneopterin triphosphate from GTP
Step 1 of 1: GTP cyclohydrolase I (EC 3.5.4.16). Genes: folE (SAMN04487989_10254, A0A1I5AH62), folE (SAMN04487989_105184, A0A1I5CP87)
  GTP + H2O = 7,8-dihydroneopterin 3'-triphosphate + formate + H(+) [RHEA:17473]
